MapMan bin: RNA biosynthesis > RNA polymerase II-dependent transcription > PAF1C transcription initiation and elongation complex > CDC73/PHP component
Species: Arabidopsis thaliana
Database: MapMan bin assignment (Mercator4 X4, Ensembl Plants 39)
Identifier: 15.3.3.5
Parent bin: RNA biosynthesis > RNA polymerase II-dependent transcription > PAF1C transcription initiation and elongation complex

Genes assigned to this bin (1):
- PHP (PLANT HOMOLOGOUS TO PARAFIBROMIN)
